Lysine biosynthesis - Maioricimonas rarisocia
KEGG pathway mri00300
Organism: Maioricimonas rarisocia (Prokaryotes > Bacteria > Planctomycetota > Maioricimonas)
Genes are placed on KEGG's reference pathway by orthology. The organism may not use every step.
Class: Metabolism > Amino acid metabolism

[Lysine biosynthesis, DAP aminotransferase pathway, aspartate => lysine (module M00527, complete in this genome)]
Step 1: L-Aspartate => 4-Phospho-L-aspartate. ATP + L-Aspartate <=> ADP + 4-Phospho-L-aspartate (R00480, EC 2.7.2.4). Catalysed by aspartate kinase: lysC (Mal4_21740).
Step 2: 4-Phospho-L-aspartate => L-Aspartate 4-semialdehyde. L-Aspartate 4-semialdehyde + Orthophosphate + NADP+ <=> 4-Phospho-L-aspartate + NADPH + H+ (R02291, EC 1.2.1.11). Catalysed by aspartate-semialdehyde dehydrogenase: asd2 (Mal4_31010).
Step 3: L-Aspartate 4-semialdehyde => (2S,4S)-4-Hydroxy-2,3,4,5-tetrahydrodipicolinate. L-Aspartate 4-semialdehyde + Pyruvate <=> (2S,4S)-4-Hydroxy-2,3,4,5-tetrahydrodipicolinate + H2O (R10147, EC 4.3.3.7). Catalysed by 4-hydroxy-tetrahydrodipicolinate synthase: dapA_1 (Mal4_04050), dapA_2 (Mal4_10470).
Step 4: (2S,4S)-4-Hydroxy-2,3,4,5-tetrahydrodipicolinate => 2,3,4,5-Tetrahydrodipicolinate. 2,3,4,5-Tetrahydrodipicolinate + NAD+ + H2O <=> (2S,4S)-4-Hydroxy-2,3,4,5-tetrahydrodipicolinate + NADH + H+ (R04198, EC 1.17.1.8). Catalysed by 4-hydroxy-tetrahydrodipicolinate reductase: dapB (Mal4_32230). Alternatively: 2,3,4,5-Tetrahydrodipicolinate + NADP+ + H2O <=> (2S,4S)-4-Hydroxy-2,3,4,5-tetrahydrodipicolinate + NADPH + H+ (R04199, EC 1.17.1.8). Catalysed by 4-hydroxy-tetrahydrodipicolinate reductase: dapB.
Step 5: 2,3,4,5-Tetrahydrodipicolinate <=> LL-2,6-Diaminoheptanedioate. LL-2,6-Diaminoheptanedioate + 2-Oxoglutarate <=> 2,3,4,5-Tetrahydrodipicolinate + L-Glutamate + H2O (R07613, EC 2.6.1.83). Catalysed by LL-diaminopimelate aminotransferase: dapL (Mal4_29150).
Step 6: LL-2,6-Diaminoheptanedioate <=> meso-2,6-Diaminoheptanedioate (R02735, EC 5.1.1.7). Catalysed by diaminopimelate epimerase: dapF (Mal4_50330).
Step 7: meso-2,6-Diaminoheptanedioate => L-Lysine. meso-2,6-Diaminoheptanedioate <=> L-Lysine + CO2 (R00451, EC 4.1.1.20). Catalysed by diaminopimelate decarboxylase: lysA (Mal4_31000).

[Lysine biosynthesis, succinyl-DAP pathway, aspartate => lysine (module M00016, partly present)]
Step 1: L-Aspartate => 4-Phospho-L-aspartate. Reaction R00480 (lysC), as in step 1 of module M00527.
Step 2: 4-Phospho-L-aspartate => L-Aspartate 4-semialdehyde. Reaction R02291 (asd2), as in step 2 of module M00527.
Step 3: L-Aspartate 4-semialdehyde => (2S,4S)-4-Hydroxy-2,3,4,5-tetrahydrodipicolinate. Reaction R10147 (dapA_1, dapA_2), as in step 3 of module M00527.
Step 4: (2S,4S)-4-Hydroxy-2,3,4,5-tetrahydrodipicolinate => 2,3,4,5-Tetrahydrodipicolinate. Reaction R04198 (dapB), as in step 4 of module M00527. Alternatively: Reaction R04199 (dapB), as in step 4 of module M00527.
Step 5: 2,3,4,5-Tetrahydrodipicolinate => N-Succinyl-2-L-amino-6-oxoheptanedioate. Reaction R04365. No gene is listed for this step.
Step 6: N-Succinyl-2-L-amino-6-oxoheptanedioate <=> N-Succinyl-LL-2,6-diaminoheptanedioate. N-Succinyl-LL-2,6-diaminoheptanedioate + 2-Oxoglutarate <=> N-Succinyl-2-L-amino-6-oxoheptanedioate + L-Glutamate (R04475, EC 2.6.1.17). Catalysed by acetylornithine/N-succinyldiaminopimelate aminotransferase: argD_2 (Mal4_50070).
Step 7: N-Succinyl-LL-2,6-diaminoheptanedioate => LL-2,6-Diaminoheptanedioate. N-Succinyl-LL-2,6-diaminoheptanedioate + H2O <=> Succinate + LL-2,6-Diaminoheptanedioate (R02734, EC 3.5.1.18). Catalysed by succinyl-diaminopimelate desuccinylase: argE_2 (Mal4_51540).
Step 8: LL-2,6-Diaminoheptanedioate <=> meso-2,6-Diaminoheptanedioate. Reaction R02735 (dapF), as in step 6 of module M00527.
Step 9: meso-2,6-Diaminoheptanedioate => L-Lysine. Reaction R00451 (lysA), as in step 7 of module M00527.

[Further reactions]
- 2-Oxoadipate <=> L-2-Aminoadipate. L-2-Aminoadipate + 2-Oxoglutarate <=> 2-Oxoadipate + L-Glutamate (R01939, EC 2.6.1.39). Catalysed by 2-aminoadipate transaminase: lysN (Mal4_36070).
- meso-2,6-Diaminoheptanedioate => UDP-N-acetylmuramoyl-L-alanyl-gamma-D-glutamyl-meso-2,6-diaminopimelate. ATP + UDP-N-acetylmuramoyl-L-alanyl-D-glutamate + meso-2,6-Diaminoheptanedioate <=> ADP + Orthophosphate + UDP-N-acetylmuramoyl-L-alanyl-gamma-D-glutamyl-meso-2,6-diaminopimelate (R02788, EC 6.3.2.13). Catalysed by UDP-N-acetylmuramoyl-L-alanyl-D-glutamate--2,6-diaminopimelate ligase: murE (Mal4_07530).
- UDP-N-acetylmuramoyl-L-alanyl-gamma-D-glutamyl-meso-2,6-diaminopimelate => UDP-N-acetylmuramoyl-L-alanyl-D-glutamyl-6-carboxy-L-lysyl-D-alanyl-D-alanine. ATP + UDP-N-acetylmuramoyl-L-alanyl-gamma-D-glutamyl-meso-2,6-diaminopimelate + D-Alanyl-D-alanine <=> ADP + Orthophosphate + UDP-N-acetylmuramoyl-L-alanyl-D-glutamyl-6-carboxy-L-lysyl-D-alanyl-D-alanine (R04617, EC 6.3.2.10). Catalysed by UDP-N-acetylmuramoyl-tripeptide--D-alanyl-D-alanine ligase: murF (Mal4_07520).
- L-Homoserine <=> L-Aspartate 4-semialdehyde. L-Homoserine + NAD+ <=> L-Aspartate 4-semialdehyde + NADH + H+ (R01773, EC 1.1.1.3). Catalysed by homoserine dehydrogenase: hom (Mal4_25220).
- L-Homoserine <=> L-Aspartate 4-semialdehyde. L-Homoserine + NADP+ <=> L-Aspartate 4-semialdehyde + NADPH + H+ (R01775, EC 1.1.1.3). Catalysed by homoserine dehydrogenase: hom.

[Modules complete in this genome]
- Lysine biosynthesis, DAP aminotransferase pathway, aspartate => lysine (M00527)
